Lipid metabolism > fatty acid metabolism > fatty acid desaturation > methyl-end desaturation > delta-12/delta-15 fatty acid desaturase (FAD2/3/6-8)
Zea mays, MapMan bin assignment (MapMan store resource 537)

Identifier: 5.1.7.3.1
Parent bin: Lipid metabolism > fatty acid metabolism > fatty acid desaturation > methyl-end desaturation

Genes assigned to this bin (11):
- LOC100101547 (omega-6 fatty acid desaturase, chloroplastic)
- LOC100191328 (delta-12 fatty acid desaturaseFAD2)
- LOC100273207 (Delta(12)-fatty-acid desaturase)
- LOC100281245 (omega-3 fatty acid desaturase)
- LOC100282744 (omega-6 fatty acid desaturase, endoplasmic reticulum isozyme 2)
- LOC100283566 (omega-3 fatty acid desaturase)
- LOC100381639 (Delta(12)-fatty-acid desaturase)
- LOC103631986 (fatty acid desaturase DES2)
- LOC103640919 (fatty acid desaturase DES2)
- LOC103644592 (omega-3 fatty acid desaturase, chloroplastic)
- LOC542222 (fatty acid desaturase 7)
